Organism: Triticum aestivum
Source: MapMan bin assignment (PLAZA 5.0)

Genes assigned to this bin (4):
LOC123136591 LOC123144104 LOC123149369 LOC123161594

MapMan bin: RNA processing > pre-mRNA splicing > U1/U2/U4/U5-associated Sm accessory ribonucleoprotein complex > component Sm-F
Identifier: 16.2.2.6
Parent bin: RNA processing > pre-mRNA splicing > U1/U2/U4/U5-associated Sm accessory ribonucleoprotein complex
